# Arginine and proline metabolism - Thermus brockianus
KEGG pathway tbc00330
Organism: Thermus brockianus (Prokaryotes > Bacteria > Deinococcota > Thermus)
Derived from the reference map by orthology, which does not show that the pathway is active here.
Class: Metabolism > Amino acid metabolism

## Polyamine biosynthesis, arginine => agmatine => putrescine => spermidine (module M00133, complete in this genome)
1) L-Arginine => Agmatine. L-Arginine <=> Agmatine + CO2 (R00566, EC 4.1.1.19). Catalysed by arginine decarboxylase: A0O31_01030.
2) Agmatine => Putrescine. Agmatine + H2O <=> Putrescine + Urea (R01157, EC 3.5.3.11). Catalysed by agmatinase: A0O31_00191.
3) New starting compound: S-Adenosyl-L-methionine => S-Adenosylmethioninamine. S-Adenosyl-L-methionine + H+ <=> S-Adenosylmethioninamine + CO2 (R00178, EC 4.1.1.50). Catalysed by S-adenosylmethionine decarboxylase: A0O31_01795.
4) S-Adenosylmethioninamine + Putrescine => Spermidine. S-Adenosylmethioninamine + Putrescine <=> 5'-Methylthioadenosine + Spermidine (R01920, EC 2.5.1.16). Catalysed by spermidine synthase: A0O31_01958.

## Proline biosynthesis, glutamate => proline (module M00015, complete in this genome)
1) L-Glutamate => L-Glutamyl 5-phosphate. ATP + L-Glutamate <=> ADP + L-Glutamyl 5-phosphate (R00239, EC 2.7.2.11). Catalysed by glutamate 5-kinase: A0O31_01102.
2) L-Glutamyl 5-phosphate => L-Glutamate 5-semialdehyde. L-Glutamate 5-semialdehyde + Orthophosphate + NADP+ <=> L-Glutamyl 5-phosphate + NADPH + H+ (R03313, EC 1.2.1.41). Catalysed by glutamate-5-semialdehyde dehydrogenase: proA (A0O31_01101).
3) L-Glutamate 5-semialdehyde <=> (S)-1-Pyrroline-5-carboxylate. L-Glutamate 5-semialdehyde <=> (S)-1-Pyrroline-5-carboxylate + H2O (R03314). Non-enzymatic.
4) (S)-1-Pyrroline-5-carboxylate <=> L-Proline. L-Proline + NADP+ <=> (S)-1-Pyrroline-5-carboxylate + NADPH + H+ (R01251, EC 1.5.1.2). Catalysed by pyrroline-5-carboxylate reductase: A0O31_00379.

## Proline degradation, proline => glutamate (module M00970, complete in this genome)
1) L-Proline => (S)-1-Pyrroline-5-carboxylate. L-Proline + Quinone <=> (S)-1-Pyrroline-5-carboxylate + Hydroquinone (R01253, EC 1.5.5.2). Catalysed by proline dehydrogenase: A0O31_01430.
2) (S)-1-Pyrroline-5-carboxylate <=> L-Glutamate 5-semialdehyde. L-Glutamate 5-semialdehyde <=> (S)-1-Pyrroline-5-carboxylate + H2O (R03314). Non-enzymatic.
3) L-Glutamate 5-semialdehyde => L-Glutamate. L-Glutamate 5-semialdehyde + NADP+ + H2O <=> L-Glutamate + NADPH + H+ (R13148, EC 1.2.1.88). Catalysed by 1-pyrroline-5-carboxylate dehydrogenase: A0O31_01431.

## Further reactions
- N4-Acetylaminobutanal => 4-Acetamidobutanoate. N4-Acetylaminobutanal + NAD+ + H2O <=> 4-Acetamidobutanoate + NADH + H+ (R05050, EC 1.2.1.3). Catalysed by aldehyde dehydrogenase (NAD+): A0O31_02243.
- (S)-1-Pyrroline-5-carboxylate <=> L-Proline. L-Proline + NAD+ <=> (S)-1-Pyrroline-5-carboxylate + NADH + H+ (R01248, EC 1.5.1.2). Catalysed by pyrroline-5-carboxylate reductase: A0O31_00379.
- L-Arginine => L-Ornithine. L-Arginine + H2O <=> L-Ornithine + Urea (R00551, EC 3.5.3.1). Catalysed by arginase: A0O31_01594.
- 4-Aminobutyraldehyde => 4-Aminobutanoate. 4-Aminobutyraldehyde + NADP+ + H2O <=> 4-Aminobutanoate + NADPH + H+ (R01986, EC 1.2.1.3). Catalysed by aldehyde dehydrogenase (NAD+): A0O31_02243.
- 4-Aminobutyraldehyde => 4-Aminobutanoate. 4-Aminobutyraldehyde + NAD+ + H2O <=> 4-Aminobutanoate + NADH + H+ (R02549, EC 1.2.1.3). Catalysed by aldehyde dehydrogenase (NAD+): A0O31_02243.
- Putrescine => 4-Aminobutyraldehyde. Putrescine + 2-Oxoglutarate <=> 4-Aminobutyraldehyde + L-Glutamate (R01155, EC 2.6.1.82). Catalysed by putrescine aminotransferase: A0O31_00225.
- L-Glutamate 5-semialdehyde => L-Glutamate. L-Glutamate 5-semialdehyde + NAD+ + H2O <=> L-Glutamate + NADH + H+ (R00245, EC 1.2.1.88). Catalysed by 1-pyrroline-5-carboxylate dehydrogenase: A0O31_01431.
- (S)-1-Pyrroline-5-carboxylate => L-Glutamate. (S)-1-Pyrroline-5-carboxylate + NAD+ + 2 H2O <=> L-Glutamate + NADH + H+ (R00707, EC 1.2.1.88). Catalysed by 1-pyrroline-5-carboxylate dehydrogenase: A0O31_01431.
- L-1-Pyrroline-3-hydroxy-5-carboxylate => Hydroxyproline. Hydroxyproline + NAD+ <=> L-1-Pyrroline-3-hydroxy-5-carboxylate + NADH + H+ (R03291, EC 1.5.1.2). Catalysed by pyrroline-5-carboxylate reductase: A0O31_00379.
- L-1-Pyrroline-3-hydroxy-5-carboxylate => Hydroxyproline. Hydroxyproline + NADP+ <=> L-1-Pyrroline-3-hydroxy-5-carboxylate + NADPH + H+ (R03293, EC 1.5.1.2). Catalysed by pyrroline-5-carboxylate reductase: A0O31_00379.
- L-4-Hydroxyglutamate semialdehyde => L-erythro-4-Hydroxyglutamate. L-erythro-4-Hydroxyglutamate + NADH + H+ <=> L-4-Hydroxyglutamate semialdehyde + NAD+ + H2O (R05051, EC 1.2.1.88). Catalysed by 1-pyrroline-5-carboxylate dehydrogenase: A0O31_01431.
- L-1-Pyrroline-3-hydroxy-5-carboxylate => L-erythro-4-Hydroxyglutamate. L-1-Pyrroline-3-hydroxy-5-carboxylate + NAD+ + 2 H2O <=> L-erythro-4-Hydroxyglutamate + NADH + H+ (R04444, EC 1.2.1.88). Catalysed by 1-pyrroline-5-carboxylate dehydrogenase: A0O31_01431.
- L-1-Pyrroline-3-hydroxy-5-carboxylate => L-erythro-4-Hydroxyglutamate. L-1-Pyrroline-3-hydroxy-5-carboxylate + NADP+ + 2 H2O <=> L-erythro-4-Hydroxyglutamate + NADPH + H+ (R04445, EC 1.2.1.88). Catalysed by 1-pyrroline-5-carboxylate dehydrogenase: A0O31_01431.
- Peptide => L-Proline. Peptide + H2O <=> L-Proline + Peptide (R00135, EC 3.4.11.5). Catalysed by proline iminopeptidase: A0O31_00607.

## Modules complete in this genome
- Polyamine biosynthesis, arginine => agmatine => putrescine => spermidine (M00133)
- Proline biosynthesis, glutamate => proline (M00015)
- Proline degradation, proline => glutamate (M00970)
